Organism: Oryza sativa ssp. japonica
Source: MapMan bin assignment (PLAZA 5.0)

Genes assigned to this bin (1):
- LOC4328835 (thermospermine synthase ACAULIS5)

MapMan bin: Polyamine metabolism > spermidine biosynthesis > thermospermine synthase
Identifier: 8.2.4
Parent bin: Polyamine metabolism > spermidine biosynthesis
